Type IVB secretion/DNA transfer system in Salinivibrio kushneri AL184

Genome GCF_005280275.1 (Gammaproteobacteria); 1 of 7 orthologous groups present.

- DotG, Type IVB secretion/DNA transfer system protein DotG/IcmE, contains pentapeptide repeats (COG1357): FCN78_RS06930 (WP_069362458.1, 320 aa)
Not found in this genome: DotC (COG6034), DotD (COG6035), DotE (COG6036), DotF (COG6037), DotH (COG6038), DotN (COG6039)
